A KEGG organism pathway
Organism: Shimwellia blattae (Prokaryotes > Bacteria > Enterobacteria > Shimwellia)
Projected from a reference pathway through KEGG orthologs, so not all of it need apply to this organism.

## Reactions
  Succinate + Quinone => Fumarate + Hydroquinone. Quinone + Succinate <=> Hydroquinone + Fumarate (R02164, EC 1.3.5.1). Catalysed by succinate dehydrogenase flavoprotein subunit: sdhA (EBL_c26700); succinate dehydrogenase iron-sulfur subunit: sdhB (EBL_c26690); succinate dehydrogenase cytochrome b subunit: sdhC (EBL_c26720); succinate dehydrogenase membrane anchor subunit: sdhD (EBL_c26710); succinate dehydrogenase flavoprotein subunit: frdA (EBL_c35900); succinate dehydrogenase iron-sulfur subunit: frdB (EBL_c35910); succinate dehydrogenase subunit C: frdC (EBL_c35920); succinate dehydrogenase subunit D: frdD (EBL_c35930).
  Ubiquinone + NADH + H+ => Ubiquinol + NAD+. Ubiquinone + NADH + H+ + 4 H+ <=> Ubiquinol + NAD+ + 4 H+ (R11945, EC 7.1.1.2). Catalysed by NADH-quinone oxidoreductase subunit A: nuoA (EBL_c12670); NADH-quinone oxidoreductase subunit B: nuoB (EBL_c12680); NADH-quinone oxidoreductase subunit E: nuoE (EBL_c12700); NADH-quinone oxidoreductase subunit F: nuoF (EBL_c12710); NADH-quinone oxidoreductase subunit G: nuoG (EBL_c12720); NADH-quinone oxidoreductase subunit H: nuoH (EBL_c12730); NADH-quinone oxidoreductase subunit I: nuoI (EBL_c12740); NADH-quinone oxidoreductase subunit J: nuoJ (EBL_c12750); NADH-quinone oxidoreductase subunit K: nuoK (EBL_c12760); NADH-quinone oxidoreductase subunit L: nuoL (EBL_c12770); NADH-quinone oxidoreductase subunit M: nuoM (EBL_c12780); NADH-quinone oxidoreductase subunit N: nuoN (EBL_c12790); NADH-quinone oxidoreductase subunit C/D: nuoC (EBL_c12690).

## Other genes on the map
  ndh (EBL_c23920): NADH dehydrogenase [K03885; EC 1.6.5.9]
  EBL_c01700: hypothetical protein [K03885; EC 1.6.5.9]
  cyoE (EBL_c28950): cytochrome o ubiquinol oxidase C subunit [K02257; EC 2.5.1.141]
  cyoD (EBL_c28940): cytochrome O ubiquinol oxidase protein CyoD [K02300]
  cyoC (EBL_c28930): cytochrome o ubiquinol oxidase subunit III [K02299]
  cyoB (EBL_c28920): cytochrome o ubiquinol oxidase subunit I [K02298; EC 7.1.1.3]
  cyoA (EBL_c28910): cytochrome o ubiquinol oxidase subunit II [K02297; EC 7.1.1.3]
  cydA (EBL_c26640): cytochrome d ubiquinol oxidase subunit 1 [K00425; EC 7.1.1.7]
  cydB (EBL_c26630): cytochrome d ubiquinol oxidase subunit 2 [K00426; EC 7.1.1.7]
  ybgT (EBL_c26620): cyd operon protein YbgT [K00424; EC 7.1.1.7]
  atpA (EBL_c39780): ATP synthase alpha chain [K02111; EC 7.1.2.2, 7.2.2.1]
  atpD (EBL_c39800): ATP synthase beta chain [K02112; EC 7.1.2.2, 7.2.2.1]
  atpG (EBL_c39790): membrane-bound ATP synthase F1 sector gamma-subunit [K02115]
  atpH (EBL_c39770): membrane-bound ATP synthase F1 sector delta-subunit [K02113]
  atpC (EBL_c39810): membrane-bound ATP synthase [K02114]
  atpB (EBL_c39740): membrane-bound ATP synthase F0 sector subunit a [K02108]
  atpF (EBL_c39760): membrane-bound ATP synthase F0 sector subunit b [K02109]
  atpE (EBL_c39750): membrane-bound ATP synthase F0 sector subunit c [K02110]
  ppa (EBL_c35420): inorganic pyrophosphatase [K01507; EC 3.6.1.1]
  EBL_c07620: putative manganese-dependent inorganic pyrophosphatase [K15986; EC 3.6.1.1]
  ppk2 (EBL_c27740): polyphosphate kinase [K00937; EC 2.7.4.1]
  ppk1 (EBL_c10590): polyphosphate kinase [K00937; EC 2.7.4.1]

The pathway described above: Oxidative phosphorylation - Shimwellia blattae
KEGG pathway ebt00190
Class: Metabolism > Energy metabolism

## Modules complete in this genome
  Fumarate reductase, prokaryotes (M00150)
  Cytochrome bd ubiquinol oxidase (M00153)
  NADH:quinone oxidoreductase, prokaryotes (M00144)
  Succinate dehydrogenase, prokaryotes (M00149)
  Cytochrome o ubiquinol oxidase (M00417)
  F-type ATPase, prokaryotes and chloroplasts (M00157)
